Gut microbiome atlas model msp_1116: Valine, leucine and isoleucine biosynthesis
Organism: unclassified Sutterella (metagenomic species pangenome msp_1116)
4 reactions.
The model file names no subsystems; reactions are grouped by the subsystem or pathway that their identifiers have in BiGG, VMH, KEGG or MetaCyc, so a group may be only a fragment of its pathway.

1. (R)-2-Methylmalate hydro-lyase (rxn02749), EC 4.2.1.35
   D-Citramalate <-> H2O + Citraconate  (cytosol)

2. rxn02751
   H2O + Citraconate <-> D-erythro-3-Methylmalate  (cytosol)

3. 2-Isopropylmalate hydro-lyase (rxn02789), EC 4.2.1.33
   2-Isopropylmalate <-> H2O + 2-Isopropylmaleate  (cytosol)

4. 3-Isopropylmalate hydro-lyase (rxn02811), EC 4.2.1.33
   3-Isopropylmalate <-> H2O + 2-Isopropylmaleate  (cytosol)